Citric Acid Cycle in Nocardia higoensis NBRC 100133
Subsystem of EMBL GEMs Nocardia higoensis NBRC 100133, a genome-scale metabolic model of Nocardia higoensis NBRC 100133. It holds 14 reactions and 23 genes.
The model file names no subsystems; reactions are grouped by the subsystem or pathway that their identifiers have in BiGG, VMH, KEGG or MetaCyc, so a group may be only a fragment of its pathway.

1. Oxoglutarate dehydrogenase (dihydrolipoamide S-succinyltransferase), EC 2.3.1.61
   CoA + S Succinyldihydrolipoamide -> Succinyl-CoA + Dihydrolipoamide  (cytosol)
   Genes: WP_040794749.1 or WP_040795346.1

2. Succinyl-CoA synthetase (ADP-forming), EC 6.2.1.5
   ATP + CoA + Succinate <-> ADP + Phosphate + Succinyl-CoA  (cytosol)
   Genes: WP_040798471.1 and WP_040798474.1

3. Fumarate reductase
   Fumarate + Menaquinol 8 -> Menaquinone 8 + Succinate  (cytosol)
   Genes: (WP_040794665.1 and WP_040794666.1 and WP_051026668.1 and WP_051026670.1) or (WP_040794666.1 and WP_040800064.1 and WP_051026668.1 and WP_051026670.1) or (WP_040794666.1 and WP_040800067.1 and WP_051026668.1 and WP_051026670.1)

4. Fumarate reductase, EC 1.3.99.1
   2-Demethylmenaquinol 8 + Fumarate -> 2-Demethylmenaquinone 8 + Succinate  (cytosol)
   Genes: (WP_040794665.1 and WP_040794666.1 and WP_051026668.1 and WP_051026670.1) or (WP_040794666.1 and WP_040800064.1 and WP_051026668.1 and WP_051026670.1) or (WP_040794666.1 and WP_040800067.1 and WP_051026668.1 and WP_051026670.1)

5. Fumarase, EC 4.2.1.2
   Fumarate + H2O <-> L-Malate  (cytosol)
   Genes: WP_040798179.1 or WP_083884110.1

6. Malate dehydrogenase, EC 1.1.1.37
   L-Malate + NAD+ <-> H+ + NADH + Oxaloacetate  (cytosol)
   Genes: WP_040797162.1 or WP_051027720.1

7. Citrate synthase, EC 2.3.3.3
   Acetyl-CoA + H2O + Oxaloacetate -> Citrate + CoA + H+  (cytosol)
   Genes: WP_040794420.1 or WP_040794422.1 or WP_040801787.1

8. Aconitase, EC 4.2.1.3
   Citrate <-> Isocitrate  (cytosol)
   Genes: WP_040796436.1 or WP_040797001.1

9. Aconitase (half-reaction B, Isocitrate hydro-lyase), EC 4.2.1.3
   Cis-Aconitate + H2O <-> Isocitrate  (cytosol)
   Genes: WP_040796436.1

10. Isocitrate dehydrogenase (NADP), EC 1.1.1.42
   Isocitrate + NADP+ <-> 2-Oxoglutarate + CO2 + NADPH  (cytosol)
   Genes: WP_040794654.1

11. 2 oxoglutarate decarboxylase, EC 4.1.1.71
   2-Oxoglutarate + H+ -> CO2 + Succinic semialdehyde  (cytosol)
   Genes: WP_083884266.1

12. Aconitase (half-reaction A, Citrate hydro-lyase), EC 4.2.1.3
   Citrate <-> Cis-Aconitate + H2O  (cytosol)
   Genes: WP_040796436.1

13. Citrate lyase, EC 4.1.3.6
   Citrate -> Acetate + Oxaloacetate  (cytosol)
   Genes: WP_040798698.1

14. Succinate dehydrogenase, EC 1.3.5.1
   FADH2 + Fumarate -> FAD + Succinate  (cytosol)
   Genes: WP_040801721.1 or (WP_040794665.1 and WP_040794666.1 and WP_051026668.1 and WP_051026670.1) or (WP_040794666.1 and WP_040800064.1 and WP_051026668.1 and WP_051026670.1) or (WP_040794666.1 and WP_040800067.1 and WP_051026668.1 and WP_051026670.1)

Genes: WP_040796436.1, WP_040797001.1, WP_040794749.1, WP_040795346.1, WP_040798698.1, WP_040794420.1, WP_040794422.1, WP_040801787.1, WP_040794665.1, WP_040794666.1, WP_051026668.1, WP_051026670.1, WP_040800064.1, WP_040800067.1, WP_040798179.1, WP_083884110.1, WP_040794654.1, WP_040797162.1, WP_051027720.1, WP_083884266.1, WP_040801721.1, WP_040798471.1, WP_040798474.1